Organism: Spirodela polyrhiza
Source: MapMan bin assignment (MapMan store resource 545)

Genes assigned to this bin (2):
- spipo16g0008300
- spipo17g0016200

MapMan bin: Chromatin organisation > post-translational histone modification > histone methylation > lysine methylation > class-IV histone methyltransferase (ATXR5/6)
Identifier: 12.3.1.1.5
Parent bin: Chromatin organisation > post-translational histone modification > histone methylation > lysine methylation
